A KEGG organism pathway
Organism: Candidatus Lokiarchaeum ossiferum (Prokaryotes > Archaea > Promethearchaeota > Lokiarchaeum)
The steps and any description are KEGG's general ones. This genome's genes are matched to them by orthology.

Reaction sequence 1 (genes listed for only part of it)
1. Phosphatidate => CDP-diacylglycerol. Reaction R01799. No gene is listed for this step.
2. CDP-diacylglycerol => Phosphatidylserine. CDP-diacylglycerol + L-Serine <=> CMP + Phosphatidylserine (R01800, EC 2.7.8.8). Catalysed by CDP-diacylglycerol---serine O-phosphatidyltransferase: NEF87_000661.
3. Phosphatidylserine => Phosphatidylethanolamine. Phosphatidylserine <=> Phosphatidylethanolamine + CO2 (R02055, EC 4.1.1.65). Catalysed by phosphatidylserine decarboxylase: NEF87_001394.

Further reactions
  1,2-Diacyl-sn-glycerol => Phosphatidate. ATP + 1,2-Diacyl-sn-glycerol <=> ADP + Phosphatidate (R02240, EC 2.7.1.107). Catalysed by diacylglycerol kinase (ATP): NEF87_000937.
  sn-Glycero-3-phosphocholine => sn-Glycerol 3-phosphate + Choline. sn-Glycero-3-phosphocholine + H2O <=> Choline + sn-Glycerol 3-phosphate (R01030, EC 3.1.4.46). Catalysed by glycerophosphoryl diester phosphodiesterase: NEF87_001731, NEF87_003300, NEF87_004174, NEF87_000554.
  sn-Glycerol 3-phosphate <=> Glycerone phosphate. sn-Glycerol 3-phosphate + NAD+ <=> Glycerone phosphate + NADH + H+ (R00842, EC 1.1.1.94). Catalysed by glycerol-3-phosphate dehydrogenase (NAD(P)+): NEF87_000905.
  1-Acyl-sn-glycerol 3-phosphate => Phosphatidate. Phosphatidate + CoA <=> 1-Acyl-sn-glycerol 3-phosphate + Acyl-CoA (R02241, EC 2.3.1.51). Catalysed by 1-acyl-sn-glycerol-3-phosphate acyltransferase: NEF87_000904, NEF87_002904, NEF87_002905, NEF87_000612.
  3-(O-Geranylgeranyl)-sn-glycerol 1-phosphate => 2,3-Bis-(O-geranylgeranyl)-sn-glycerol 1-phosphate. Geranylgeranyl diphosphate + 3-(O-Geranylgeranyl)-sn-glycerol 1-phosphate <=> Diphosphate + 2,3-Bis-(O-geranylgeranyl)-sn-glycerol 1-phosphate (R04520, EC 2.5.1.42). Catalysed by geranylgeranylglycerol-phosphate geranylgeranyltransferase: NEF87_003745.
  2,3-Bis-(O-geranylgeranyl)-sn-glycerol 1-phosphate => CDP-2,3-bis-(O-geranylgeranyl)-sn-glycerol. CTP + 2,3-Bis-(O-geranylgeranyl)-sn-glycerol 1-phosphate <=> Diphosphate + CDP-2,3-bis-(O-geranylgeranyl)-sn-glycerol (R08966, EC 2.7.7.67). Catalysed by CDP-2,3-bis-(O-geranylgeranyl)-sn-glycerol synthase: NEF87_002412, NEF87_000385.
  2,3-Bis-(O-geranylgeranyl)-sn-glycerol 1-phosphate => 2,3-Bis-(O-phytanyl)-sn-glycerol 1-phosphate. 2,3-Bis-(O-phytanyl)-sn-glycerol 1-phosphate + 8 NAD+ <=> 2,3-Bis-(O-geranylgeranyl)-sn-glycerol 1-phosphate + 8 NADH + 8 H+ (R10325, EC 1.3.1.101). Catalysed by digeranylgeranylglycerophospholipid reductase: NEF87_004200.
  2,3-Bis-(O-geranylgeranyl)-sn-glycerol 1-phosphate => 2,3-Bis-(O-phytanyl)-sn-glycerol 1-phosphate. 2,3-Bis-(O-phytanyl)-sn-glycerol 1-phosphate + 8 NADP+ <=> 2,3-Bis-(O-geranylgeranyl)-sn-glycerol 1-phosphate + 8 NADPH + 8 H+ (R10326, EC 1.3.1.101). Catalysed by digeranylgeranylglycerophospholipid reductase: NEF87_004200.
  2,3-Bis-(O-geranylgeranyl)-sn-glycerol 1-phosphate => 2,3-Bis-(O-phytanyl)-sn-glycerol 1-phosphate. 2,3-Bis-(O-phytanyl)-sn-glycerol 1-phosphate + Acceptor <=> 2,3-Bis-(O-geranylgeranyl)-sn-glycerol 1-phosphate + Reduced acceptor (R10331, EC 1.3.7.11). Catalysed by digeranylgeranylglycerophospholipid reductase: NEF87_004200.
  sn-Glycerol 3-phosphate <=> Glycerone phosphate. sn-Glycerol 3-phosphate + NADP+ <=> Glycerone phosphate + NADPH + H+ (R00844, EC 1.1.1.94). Catalysed by glycerol-3-phosphate dehydrogenase (NAD(P)+): NEF87_000905.
  sn-Glycerol 3-phosphate <=> Glycerone phosphate. sn-Glycerol 3-phosphate + FAD <=> Glycerone phosphate + FADH2 (R00848, EC 1.1.5.3). Catalysed by glycerol-3-phosphate dehydrogenase: NEF87_003536, NEF87_004179, NEF87_000813.
  Ethanolamine <=> Acetaldehyde. Ethanolamine <=> Acetaldehyde + Ammonia (R00749, EC 4.3.1.7). Catalysed by ethanolamine utilization protein EutA: NEF87_000016, NEF87_000789.
  sn-Glycero-3-phosphoethanolamine => Ethanolamine + sn-Glycerol 3-phosphate. sn-Glycero-3-phosphoethanolamine + H2O <=> Ethanolamine + sn-Glycerol 3-phosphate (R01470, EC 3.1.4.46). Catalysed by glycerophosphoryl diester phosphodiesterase: NEF87_001731, NEF87_003300, NEF87_004174, NEF87_000554.
  CDP-diacylglycerol => Phosphatidylglycerophosphate. CDP-diacylglycerol + sn-Glycerol 3-phosphate <=> CMP + Phosphatidylglycerophosphate (R01801, EC 2.7.8.5). Catalysed by CDP-diacylglycerol---glycerol-3-phosphate 3-phosphatidyltransferase: NEF87_001411, NEF87_004813.

Other genes on the map
  NEF87_003355: Anaerobic glycerol-3-phosphate dehydrogenase subunit

The pathway described above: Glycerophospholipid metabolism - Candidatus Lokiarchaeum ossiferum
KEGG pathway lob00564
Class: Metabolism > Lipid metabolism
